# Amino sugar and nucleotide sugar metabolism - Kaistella sp. 97-N-M2
KEGG pathway kaq00520
Organism: Kaistella sp. 97-N-M2 (Prokaryotes > Bacteria > Bacteroidota > Kaistella)
The steps and any description are KEGG's general ones. This genome's genes are matched to them by orthology.
Only part of this genome's gene assignments is listed here.
Class: Metabolism > Glycan biosynthesis and metabolism

## UDP-Galf biosynthesis, UDP-Glc => UDP-Galf (module M01004, complete in this genome)
1. UDP-glucose <=> UDP-alpha-D-galactose (R00291, EC 5.1.3.2). Catalysed by UDP-glucose 4-epimerase: galE (L0B70_09705).
2. UDP-alpha-D-galactose <=> UDP-alpha-D-galactofuranose (R00505, EC 5.4.99.9). Catalysed by UDP-galactopyranose mutase: glf (L0B70_11115).

## GDP-Man biosynthesis, Fru-6P => GDP-Man (module M01000, complete in this genome)
1. D-Fructose 6-phosphate <=> D-Mannose 6-phosphate. D-Mannose 6-phosphate <=> D-Fructose 6-phosphate (R00772, EC 5.3.1.8). Catalysed by mannose-6-phosphate isomerase: L0B70_03000.
2. D-Mannose 6-phosphate <=> D-Mannose 1-phosphate (R01818, EC 5.4.2.8). Catalysed by phosphomannomutase: glmM (L0B70_05475).
3. D-Mannose 1-phosphate <=> GDP-mannose. Reaction R00885.

## Further reactions
* UDP-N-acetyl-alpha-D-glucosamine => UDP-N-acetyl-3-(1-carboxyvinyl)-D-glucosamine. Phosphoenolpyruvate + UDP-N-acetyl-alpha-D-glucosamine <=> UDP-N-acetyl-3-(1-carboxyvinyl)-D-glucosamine + Orthophosphate (R00660, EC 2.5.1.7). Catalysed by UDP-N-acetylglucosamine 1-carboxyvinyltransferase: murA (L0B70_02075).
* UDP-N-acetyl-3-(1-carboxyvinyl)-D-glucosamine => UDP-N-acetylmuramate. UDP-N-acetylmuramate + NAD+ <=> UDP-N-acetyl-3-(1-carboxyvinyl)-D-glucosamine + NADH + H+ (R03191, EC 1.3.1.98). Catalysed by UDP-N-acetylmuramate dehydrogenase: murB (L0B70_03145).
* UDP-N-acetyl-3-(1-carboxyvinyl)-D-glucosamine => UDP-N-acetylmuramate. UDP-N-acetylmuramate + NADP+ <=> UDP-N-acetyl-3-(1-carboxyvinyl)-D-glucosamine + NADPH + H+ (R03192, EC 1.3.1.98). Catalysed by UDP-N-acetylmuramate dehydrogenase: murB.
* 1,6-Anhydro-N-acetyl-beta-muramate => N-Acetylmuramic acid 6-phosphate. ATP + 1,6-Anhydro-N-acetyl-beta-muramate + H2O <=> ADP + N-Acetylmuramic acid 6-phosphate (R12755, EC 2.7.1.170). Catalysed by anhydro-N-acetylmuramic acid kinase: L0B70_12700.
* alpha-D-Glucose => alpha-D-Glucose 6-phosphate. ATP + alpha-D-Glucose <=> ADP + alpha-D-Glucose 6-phosphate (R01786, EC 2.7.1.2). Catalysed by glucokinase: L0B70_04410; glucokinase: L0B70_05250.
* alpha-D-Glucose 6-phosphate <=> beta-D-Fructose 6-phosphate (R02740, EC 5.3.1.9). Catalysed by glucose-6-phosphate isomerase: pgi (L0B70_06420).
* alpha-D-Glucose 6-phosphate <=> D-Fructose 6-phosphate (R13199, EC 5.3.1.9). Catalysed by glucose-6-phosphate isomerase: pgi.
* UDP-L-arabinose <=> UDP-L-arabinofuranose (R09009, EC 5.4.99.9). Catalysed by UDP-galactopyranose mutase: glf.

## Modules complete in this genome
* UDP-Galf biosynthesis, UDP-Glc => UDP-Galf (M01004)
* GDP-Man biosynthesis, Fru-6P => GDP-Man (M01000)
